Pyrimidine salvage in Marisediminicola antarctica ZS314

Genome GCF_009930795.1 (Actinomycetota); 9 of 11 orthologous groups present.

- Cdd, Cytidine deaminase (COG0295; EC 3.5.4.5): BHD05_RS00145 (WP_161884639.1, 138 aa)
  (1) cytidine + H2O + H(+) = uridine + NH4(+). (2) 2'-deoxycytidine + H2O + H(+) = 2'-deoxyuridine + NH4(+)
- Upp, Uracil phosphoribosyltransferase (COG0035; EC 2.4.2.9): BHD05_RS01000 (WP_161884778.1, 210 aa)
  UMP + diphosphate = 5-phospho-alpha-D-ribose 1-diphosphate + uracil
- PyrR, Uracil phosphoribosyltransferase (COG2065; EC 2.4.2.9): BHD05_RS10445 (WP_161886371.1, 187 aa)
  UMP + diphosphate = 5-phospho-alpha-D-ribose 1-diphosphate + uracil
- Udk, Uridine kinase (COG0572; EC 2.7.1.48): BHD05_RS08710 (WP_161886086.1, 184 aa), BHD05_RS13935 (WP_161886961.1, 191 aa)
  (1) uridine + ATP = UMP + ADP + H(+). (2) cytidine + ATP = CMP + ADP + H(+)
- DeoA, Thymidine phosphorylase (COG0213; EC 2.4.2.4): BHD05_RS00140 (WP_161884638.1, 433 aa)
  thymidine + phosphate = 2-deoxy-alpha-D-ribose 1-phosphate + thymine
- NrdB, Ribonucleotide reductase beta subunit (COG0208; EC 1.17.4.1): BHD05_RS05890 (WP_161885613.1, 330 aa)
  a 2'-deoxyribonucleoside 5'-diphosphate + [thioredoxin]-disulfide + H2O = a ribonucleoside 5'-diphosphate + [thioredoxin]-dithiol
- NrdA, Ribonucleotide reductase alpha subunit (COG0209; EC 1.17.4.1): BHD05_RS05885 (WP_161885612.1, 828 aa)
  a 2'-deoxyribonucleoside 5'-diphosphate + [thioredoxin]-disulfide + H2O = a ribonucleoside 5'-diphosphate + [thioredoxin]-dithiol
- Tdk, Thymidine kinase (COG1435; EC 2.7.1.21): BHD05_RS00440 (WP_161884691.1, 221 aa)
  thymidine + ATP = dTMP + ADP + H(+)
- URH1, Pyrimidine-specific ribonucleoside hydrolase (COG1957; EC 3.2.2.8): BHD05_RS00120 (WP_161887253.1, 315 aa), BHD05_RS09175 (WP_161886159.1, 312 aa)
  a pyrimidine ribonucleoside + H2O = a pyrimidine nucleobase + D-ribose
Not found in this genome: SsnA (COG0402), Udp (COG2820)
